FAD biosynthesis in Xenorhabdus thuongxuanensis

Class: Cofactor biosynthesis. Proteins placed by automatic annotation (unreviewed entries).

Sub-pathway: FAD from FMN
Step 1 of 1: FAD synthase (EC 2.7.7.2); riboflavin kinase (EC 2.7.1.26). Genes: Xentx_02360 (A0A1Q5U0M8)
  FMN + ATP + H(+) = FAD + diphosphate [RHEA:17237]
  riboflavin + ATP = FMN + ADP + H(+) [RHEA:14357]
